Protein biosynthesis > ribosome biogenesis > small ribosomal subunit (SSU) > SSU processome > pre-40S ribosomal subunit nuclear assembly > UtpB module
Oryza sativa Kitaake, MapMan bin assignment (PLAZA 5.0)

Identifier: 17.1.3.2.1.3
Parent bin: Protein biosynthesis > ribosome biogenesis > small ribosomal subunit (SSU) > SSU processome > pre-40S ribosomal subunit nuclear assembly
Child terms with annotated genes: Protein biosynthesis > ribosome biogenesis > small ribosomal subunit (SSU) > SSU processome > pre-40S ribosomal subunit nuclear assembly > UtpB module > assembly factor (UTP18) (1); Protein biosynthesis > ribosome biogenesis > small ribosomal subunit (SSU) > SSU processome > pre-40S ribosomal subunit nuclear assembly > UtpB module > assembly factor (UTP21) (1); Protein biosynthesis > ribosome biogenesis > small ribosomal subunit (SSU) > SSU processome > pre-40S ribosomal subunit nuclear assembly > UtpB module > assembly factor (UTP12) (1); Protein biosynthesis > ribosome biogenesis > small ribosomal subunit (SSU) > SSU processome > pre-40S ribosomal subunit nuclear assembly > UtpB module > assembly factor (TOZ) (1); Protein biosynthesis > ribosome biogenesis > small ribosomal subunit (SSU) > SSU processome > pre-40S ribosomal subunit nuclear assembly > UtpB module > assembly factor (PWP2/UTP1) (1); Protein biosynthesis > ribosome biogenesis > small ribosomal subunit (SSU) > SSU processome > pre-40S ribosomal subunit nuclear assembly > UtpB module > assembly factor (UTP6) (1)

Protein biosynthesis > ribosome biogenesis > small ribosomal subunit (SSU) > SSU processome > pre-40S ribosomal subunit nuclear assembly > UtpB module > assembly factor (UTP18) (1):
- OsKitaake07g220400

Protein biosynthesis > ribosome biogenesis > small ribosomal subunit (SSU) > SSU processome > pre-40S ribosomal subunit nuclear assembly > UtpB module > assembly factor (UTP21) (1):
- OsKitaake06g231100

Protein biosynthesis > ribosome biogenesis > small ribosomal subunit (SSU) > SSU processome > pre-40S ribosomal subunit nuclear assembly > UtpB module > assembly factor (UTP12) (1):
OsKitaake03g041500

Protein biosynthesis > ribosome biogenesis > small ribosomal subunit (SSU) > SSU processome > pre-40S ribosomal subunit nuclear assembly > UtpB module > assembly factor (TOZ) (1):
OsKitaake04g244400

Protein biosynthesis > ribosome biogenesis > small ribosomal subunit (SSU) > SSU processome > pre-40S ribosomal subunit nuclear assembly > UtpB module > assembly factor (PWP2/UTP1) (1):
- OsKitaake05g229300

Protein biosynthesis > ribosome biogenesis > small ribosomal subunit (SSU) > SSU processome > pre-40S ribosomal subunit nuclear assembly > UtpB module > assembly factor (UTP6) (1):
OsKitaake02g003500
